Tyrosine metabolism in Citreimonas salinaria DSM 26880
Subsystem of EMBL GEMs Citreimonas salinaria DSM 26880, a genome-scale metabolic model of Citreimonas salinaria DSM 26880. It holds 7 reactions and 5 genes.
The model file names no subsystems; reactions are grouped by the subsystem or pathway that their identifiers have in BiGG, VMH, KEGG or MetaCyc, so a group may be only a fragment of its pathway.

- 3-(4-Hydroxyphenyl)pyruvate + O2 -> CO2 + Homogentisate in the cytosol. 4 Hydroxyphenylpyruvateoxygen oxidoreductase (EC 1.13.11.27), encoded by WP_089883392.1.
- O2 + Homogentisate -> H+ + 4 Maleylacetoacetate in the cytosol. Homogentisateoxygen 1 2 oxidoreductase  decyclizing (EC 1.13.11.5), encoded by WP_089878437.1.
- 4 Maleylacetoacetate -> 4 Fumarylacetoacetate in the cytosol. Maleylacetoacetate isomerase (EC 5.2.1.2), encoded by WP_089878453.1.
- H2O + 4 Fumarylacetoacetate -> Acetoacetate + Fumarate + H+ in the cytosol. Fumarylacetoacetase (EC 3.7.1.2), encoded by WP_089878440.1.
- 5-Carboxymethyl-2-hydroxymuconate -> 5-Carboxy-2-oxohept-3-enedioate in the cytosol. 5 carboxymethyl 2 hydroxymuconate delta isomerase (EC 5.3.3.10), no gene assigned.
- 2-Hydroxyhepta-2-4-dienedioate <-> 2-Oxohept-3-ene-1,7-dioate in the cytosol. 2-hydroxyhepta-2,4-diene-1,7-dioate isomerase, encoded by WP_089881463.1.
- H2O + 2-Oxohept-3-ene-1,7-dioate -> 2,4-Dihydroxyhept-2-enedioate in the cytosol. 2-oxo-hept-3-ene-1,7-dioate hydratase (EC 4.2.1.-), no gene assigned.